Transport, periplasmatic in Bacteroides sp D2 (part 5 of 5)
Subsystem of AGORA2 Bacteroides sp D2, a genome-scale metabolic model of Bacteroides sp D2, version 2.01. It holds 843 reactions.

reaction | equation | compartment | EC | gene rule | PMID
R_6OH_WARF_GLCt2pp: Glucuronate transport in via proton symport R-6-Hydroxywarfarin Glucuronate, periplasmatic | R-6-Hydroxywarfarin Glucuronate [periplasm] + H+ [periplasm] => R-6-Hydroxywarfarin Glucuronate [cytosol] + H+ [cytosol] | several | - | - | -
R_6OH_WARFtepp: beta-glucuronidase reaction product export R-6-Hydroxywarfarin, periplasmatic | R-6-Hydroxywarfarin [cytosol] => R-6-Hydroxywarfarin [periplasm] | several | - | - | -
R_6OH_WARFtex: R-6-Hydroxywarfarin diffusion extracellular to periplasm | R-6-Hydroxywarfarin [extracellular space] <=> R-6-Hydroxywarfarin [periplasm] | several | - | - | -
R_7OH_WARF_GLCtex: R-7-Hydroxy Warfarin Glucuronate diffusion extracellular to periplasm | R-7-Hydroxy Warfarin Glucuronate [extracellular space] <=> R-7-Hydroxy Warfarin Glucuronate [periplasm] | several | - | - | -
R_7OH_WARF_GLCt2pp: Glucuronate transport in via proton symport R-7-Hydroxy Warfarin Glucuronate, periplasmatic | R-7-Hydroxy Warfarin Glucuronate [periplasm] + H+ [periplasm] => R-7-Hydroxy Warfarin Glucuronate [cytosol] + H+ [cytosol] | several | - | - | -
R_7OH_WARFtepp: beta-glucuronidase reaction product export R-7-Hydroxywarfarin, periplasmatic | R-7-Hydroxywarfarin [cytosol] => R-7-Hydroxywarfarin [periplasm] | several | - | - | -
R_7OH_WARFtex: R-7-Hydroxywarfarin diffusion extracellular to periplasm | R-7-Hydroxywarfarin [extracellular space] <=> R-7-Hydroxywarfarin [periplasm] | several | - | - | -
R_8OH_WARF_GLCtex: R-8-Hydroxywarfarin Glucuronate diffusion extracellular to periplasm | R-8-Hydroxywarfarin Glucuronate [extracellular space] <=> R-8-Hydroxywarfarin Glucuronate [periplasm] | several | - | - | -
R_8OH_WARF_GLCt2pp: Glucuronate transport in via proton symport R-8-Hydroxywarfarin Glucuronate, periplasmatic | R-8-Hydroxywarfarin Glucuronate [periplasm] + H+ [periplasm] => R-8-Hydroxywarfarin Glucuronate [cytosol] + H+ [cytosol] | several | - | - | -
R_8OH_WARFtepp: beta-glucuronidase reaction product export R-8-Hydroxywarfarin, periplasmatic | R-8-Hydroxywarfarin [cytosol] => R-8-Hydroxywarfarin [periplasm] | several | - | - | -
R_8OH_WARFtex: R-8-Hydroxywarfarin diffusion extracellular to periplasm | R-8-Hydroxywarfarin [extracellular space] <=> R-8-Hydroxywarfarin [periplasm] | several | - | - | -
SB_611855tepp: beta-glucuronidase reaction product export Sb-611855 (Intermediate Of M3), periplasmatic | Sb-611855 (Intermediate Of M3) [cytosol] => Sb-611855 (Intermediate Of M3) [periplasm] | several | - | - | -
SB_611855tex: Sb-611855 (Intermediate Of M3) diffusion extracellular to periplasm | Sb-611855 (Intermediate Of M3) [extracellular space] <=> Sb-611855 (Intermediate Of M3) [periplasm] | several | - | - | -
SB_Ytepp: beta-glucuronidase reaction product export Sb_Y (Intermediate Of M4), periplasmatic | Sb_Y (Intermediate Of M4) [cytosol] => Sb_Y (Intermediate Of M4) [periplasm] | several | - | - | -
SB_Ytex: Sb_Y (Intermediate Of M4) diffusion extracellular to periplasm | Sb_Y (Intermediate Of M4) [extracellular space] <=> Sb_Y (Intermediate Of M4) [periplasm] | several | - | - | -
SCH_488128tex: SCH 488128 diffusion extracellular to periplasm | SCH 488128 [extracellular space] <=> SCH 488128 [periplasm] | several | - | - | -
SCH_488128t2pp: Glucuronate transport in via proton symport SCH 488128, periplasmatic | H+ [periplasm] + SCH 488128 [periplasm] => H+ [cytosol] + SCH 488128 [cytosol] | several | - | - | -
SCH_57871_GLCtex: SCH 57871 Glucuronide diffusion extracellular to periplasm | SCH 57871 Glucuronide [extracellular space] <=> SCH 57871 Glucuronide [periplasm] | several | - | - | -
SCH_57871_GLCt2pp: Glucuronate transport in via proton symport SCH 57871 Glucuronide, periplasmatic | H+ [periplasm] + SCH 57871 Glucuronide [periplasm] => H+ [cytosol] + SCH 57871 Glucuronide [cytosol] | several | - | - | -
SCH_57871tepp: beta-glucuronidase reaction product export SCH 57871, periplasmatic | SCH 57871 [cytosol] => SCH 57871 [periplasm] | several | - | - | -
SCH_57871tex: SCH 57871 diffusion extracellular to periplasm | SCH 57871 [extracellular space] <=> SCH 57871 [periplasm] | several | - | - | -
SFND_1689_GLCtex: Nw 1689 Acyl Glucuronide diffusion extracellular to periplasm | Nw 1689 Acyl Glucuronide [extracellular space] <=> Nw 1689 Acyl Glucuronide [periplasm] | several | - | - | -
SFND_1689_GLCt2pp: Glucuronate transport in via proton symport Nw 1689 Acyl Glucuronide, periplasmatic | H+ [periplasm] + Nw 1689 Acyl Glucuronide [periplasm] => H+ [cytosol] + Nw 1689 Acyl Glucuronide [cytosol] | several | - | - | -
SFND_1689tepp: beta-glucuronidase reaction product export Nw 1689 (N-Dealkylated Safinamide), periplasmatic | Nw 1689 (N-Dealkylated Safinamide) [cytosol] => Nw 1689 (N-Dealkylated Safinamide) [periplasm] | several | - | - | -
SFND_1689tex: Nw 1689 (N-Dealkylated Safinamide) diffusion extracellular to periplasm | Nw 1689 (N-Dealkylated Safinamide) [extracellular space] <=> Nw 1689 (N-Dealkylated Safinamide) [periplasm] | several | - | - | -
SFTZ_GLCtex: Sulfathiazole Glucuronide diffusion extracellular to periplasm | Sulfathiazole Glucuronide [extracellular space] <=> Sulfathiazole Glucuronide [periplasm] | several | - | - | -
SFTZ_GLCt2pp: Glucuronate transport in via proton symport Sulfathiazole Glucuronide, periplasmatic | H+ [periplasm] + Sulfathiazole Glucuronide [periplasm] => H+ [cytosol] + Sulfathiazole Glucuronide [cytosol] | several | - | - | -
SFTZtepp: beta-glucuronidase reaction product export Sulfathiazole, periplasmatic | Sulfathiazole [cytosol] => Sulfathiazole [periplasm] | several | - | - | -
SFTZtex: Sulfathiazole diffusion extracellular to periplasm | Sulfathiazole [extracellular space] <=> Sulfathiazole [periplasm] | several | - | - | -
SIMVGLUCtex: simvastatin-acyl-glucuronide diffusion extracellular to periplasm | simvastatin-acyl-glucuronide [extracellular space] <=> simvastatin-acyl-glucuronide [periplasm] | several | - | - | -
SIMVGLUCt2pp: Glucuronate transport in via proton symport simvastatin-acyl-glucuronide, periplasmatic | H+ [periplasm] + simvastatin-acyl-glucuronide [periplasm] => H+ [cytosol] + simvastatin-acyl-glucuronide [cytosol] | several | - | - | -
SMAP_GLCtex: 2-Sulfamoylacetylphenol Glucuronide diffusion extracellular to periplasm | 2-Sulfamoylacetylphenol Glucuronide [extracellular space] <=> 2-Sulfamoylacetylphenol Glucuronide [periplasm] | several | - | - | -
SMAP_GLCt2pp: Glucuronate transport in via proton symport 2-Sulfamoylacetylphenol Glucuronide, periplasmatic | H+ [periplasm] + 2-Sulfamoylacetylphenol Glucuronide [periplasm] => H+ [cytosol] + 2-Sulfamoylacetylphenol Glucuronide [cytosol] | several | - | - | -
SMAPtepp: beta-glucuronidase reaction product export 2-Sulfamoylacetylphenol, periplasmatic | 2-Sulfamoylacetylphenol [cytosol] => 2-Sulfamoylacetylphenol [periplasm] | several | - | - | -
SMAPtex: 2-Sulfamoylacetylphenol diffusion extracellular to periplasm | 2-Sulfamoylacetylphenol [extracellular space] <=> 2-Sulfamoylacetylphenol [periplasm] | several | - | - | -
SMVACIDtepp: beta-glucuronidase reaction product export simvastatin dihydroxy acid form, periplasmatic | simvastatin dihydroxy acid form [cytosol] => simvastatin dihydroxy acid form [periplasm] | several | - | - | -
SMVACIDtex: simvastatin dihydroxy acid form diffusion extracellular to periplasm | simvastatin dihydroxy acid form [extracellular space] <=> simvastatin dihydroxy acid form [periplasm] | several | - | - | -
SN38Gtex: SN38 glucuronide diffusion extracellular to periplasm | SN38 glucuronide [extracellular space] <=> SN38 glucuronide [periplasm] | several | - | - | -
SN38Gt2pp: Glucuronate transport in via proton symport SN38 glucuronide, periplasmatic | H+ [periplasm] + SN38 glucuronide [periplasm] => H+ [cytosol] + SN38 glucuronide [cytosol] | several | - | - | -
SN38tepp: beta-glucuronidase reaction product export SN-38 (active metabolite of irinotecan), periplasmatic | SN-38 [cytosol] => SN-38 [periplasm] | several | - | - | -
SN38tex: SN-38 diffusion extracellular to periplasm | SN-38 [extracellular space] <=> SN-38 [periplasm] | several | - | - | -
SO4tex: sulfate diffusion extracellular to periplasm | sulfate [extracellular space] <=> sulfate [periplasm] | several | - | - | -
SO4t2pp: sulfate transport in via proton symport, periplasmatic | H+ [periplasm] + sulfate [periplasm] <=> H+ [cytosol] + sulfate [cytosol] | several | - | - | -
SPMDtex: Spermidine diffusion extracellular to periplasm | Spermidine [extracellular space] <=> Spermidine [periplasm] | several | - | - | -
SPMDabcpp: spermidine transport via ABC system, periplasmatic | ATP [cytosol] + H2O [cytosol] + Spermidine [periplasm] => ADP [cytosol] + H+ [cytosol] + phosphate [cytosol] + Spermidine [cytosol] | several | 3.6.3.31 | - | -
SPZ_GLCtex: Sulfinpyrazone Glucuronide diffusion extracellular to periplasm | Sulfinpyrazone Glucuronide [extracellular space] <=> Sulfinpyrazone Glucuronide [periplasm] | several | - | - | -
SPZ_GLCt2pp: Glucuronate transport in via proton symport Sulfinpyrazone Glucuronide, periplasmatic | H+ [periplasm] + Sulfinpyrazone Glucuronide [periplasm] => H+ [cytosol] + Sulfinpyrazone Glucuronide [cytosol] | several | - | - | -
SPZ_SFN_GLCtex: Sulfinpyrazone Sulfone Glucuronide diffusion extracellular to periplasm | Sulfinpyrazone Sulfone Glucuronide [extracellular space] <=> Sulfinpyrazone Sulfone Glucuronide [periplasm] | several | - | - | -
SPZ_SFN_GLCt2pp: Glucuronate transport in via proton symport Sulfinpyrazone Sulfone Glucuronide, periplasmatic | H+ [periplasm] + Sulfinpyrazone Sulfone Glucuronide [periplasm] => H+ [cytosol] + Sulfinpyrazone Sulfone Glucuronide [cytosol] | several | - | - | -
SPZ_SFNtepp: beta-glucuronidase reaction product export Sulfinpyrazone Sulfone, periplasmatic | Sulfinpyrazone Sulfone [cytosol] => Sulfinpyrazone Sulfone [periplasm] | several | - | - | -
SPZ_SFNtex: Sulfinpyrazone Sulfone diffusion extracellular to periplasm | Sulfinpyrazone Sulfone [extracellular space] <=> Sulfinpyrazone Sulfone [periplasm] | several | - | - | -
SPZtepp: beta-glucuronidase reaction product export Sulfinpyrazone, periplasmatic | Sulfinpyrazone [cytosol] => Sulfinpyrazone [periplasm] | several | - | - | -
SPZtex: Sulfinpyrazone diffusion extracellular to periplasm | Sulfinpyrazone [extracellular space] <=> Sulfinpyrazone [periplasm] | several | - | - | -
SRVtex: Sorivudine diffusion extracellular to periplasm | Sorivudine [extracellular space] <=> Sorivudine [periplasm] | several | - | - | -
SRVt2pp: Sorivudine transport in via proton symport, periplasmatic | H+ [periplasm] + Sorivudine [periplasm] => H+ [cytosol] + Sorivudine [cytosol] | several | - | - | -
STG_M3tex: Sitagliptin M3 (Ether Glucuronide Conjugate Of A Hydroxylated Derivative) diffusion extracellular to periplasm | Sitagliptin M3 (Ether Glucuronide Conjugate Of A Hydroxylated Derivative) [extracellular space] <=> Sitagliptin M3 (Ether Glucuronide Conjugate Of A Hydroxylated Derivative) [periplasm] | several | - | - | -
STG_M3t2pp: Glucuronate transport in via proton symport Sitagliptin M3 (Ether Glucuronide Conjugate Of A Hydroxylated Derivative), periplasm... <Preview truncated at 128 characters> | H+ [periplasm] + Sitagliptin M3 (Ether Glucuronide Conjugate Of A Hydroxylated Derivative) [periplasm] => H+ [cytosol] + Sitagliptin M3 (Ether Glucuronide Conjugate Of A Hydroxylated Derivative) [cytosol] | several | - | - | -
STG_M4tex: Sitagliptin M4 (N-Carbomyl Glucuronide Conjugate) diffusion extracellular to periplasm | Sitagliptin M4 (N-Carbomyl Glucuronide Conjugate) [extracellular space] <=> Sitagliptin M4 (N-Carbomyl Glucuronide Conjugate) [periplasm] | several | - | - | -
STG_M4t2pp: Glucuronate transport in via proton symport Sitagliptin M4 (N-Carbomyl Glucuronide Conjugate), periplasmatic | H+ [periplasm] + Sitagliptin M4 (N-Carbomyl Glucuronide Conjugate) [periplasm] => H+ [cytosol] + Sitagliptin M4 (N-Carbomyl Glucuronide Conjugate) [cytosol] | several | - | - | -
STGtepp: beta-glucuronidase reaction product export Sitagliptin, periplasmatic | Sitagliptin [cytosol] => Sitagliptin [periplasm] | several | - | - | -
STGtex: Sitagliptin diffusion extracellular to periplasm | Sitagliptin [extracellular space] <=> Sitagliptin [periplasm] | several | - | - | -
STYStex: Stachyose diffusion extracellular to periplasm | Stachyose [extracellular space] <=> Stachyose [periplasm] | several | - | - | -
STYSabcpp: stachyose transport via ABC system (import), periplasmatic | ATP [cytosol] + H2O [cytosol] + Stachyose [periplasm] => ADP [cytosol] + H+ [cytosol] + phosphate [cytosol] + Stachyose [cytosol] | several | - | - | -
SUCCtex: Succinate diffusion extracellular to periplasm | Succinate [extracellular space] <=> Succinate [periplasm] | several | - | - | -
SUCCt2rpp: succinate transport via proton symport, periplasmatic | H+ [periplasm] + Succinate [periplasm] <=> H+ [cytosol] + Succinate [cytosol] | several | - | - | -
S_4OH_WARF_GLCtex: S-4-Hydroxywarfarin Glucuronate diffusion extracellular to periplasm | S-4-Hydroxywarfarin Glucuronate [extracellular space] <=> S-4-Hydroxywarfarin Glucuronate [periplasm] | several | - | - | -
S_4OH_WARF_GLCt2pp: Glucuronate transport in via proton symport S-4-Hydroxywarfarin Glucuronate, periplasmatic | S-4-Hydroxywarfarin Glucuronate [periplasm] + H+ [periplasm] => S-4-Hydroxywarfarin Glucuronate [cytosol] + H+ [cytosol] | several | - | - | -
S_4OH_WARFtepp: beta-glucuronidase reaction product export S-4-Hydroxywarfarin, periplasmatic | S-4-Hydroxywarfarin [cytosol] => S-4-Hydroxywarfarin [periplasm] | several | - | - | -
S_4OH_WARFtex: S-4-Hydroxywarfarin diffusion extracellular to periplasm | S-4-Hydroxywarfarin [extracellular space] <=> S-4-Hydroxywarfarin [periplasm] | several | - | - | -
S_6OH_WARF_GLCtex: S-6-Hydroxywarfarin Glucuronate diffusion extracellular to periplasm | S-6-Hydroxywarfarin Glucuronate [extracellular space] <=> S-6-Hydroxywarfarin Glucuronate [periplasm] | several | - | - | -
S_6OH_WARF_GLCt2pp: Glucuronate transport in via proton symport S-6-Hydroxywarfarin Glucuronate, periplasmatic | S-6-Hydroxywarfarin Glucuronate [periplasm] + H+ [periplasm] => S-6-Hydroxywarfarin Glucuronate [cytosol] + H+ [cytosol] | several | - | - | -
S_6OH_WARFtepp: beta-glucuronidase reaction product export S-6-Hydroxywarfarin, periplasmatic | S-6-Hydroxywarfarin [cytosol] => S-6-Hydroxywarfarin [periplasm] | several | - | - | -
S_6OH_WARFtex: S-6-Hydroxywarfarin diffusion extracellular to periplasm | S-6-Hydroxywarfarin [extracellular space] <=> S-6-Hydroxywarfarin [periplasm] | several | - | - | -
TATtex: N-(2-Methyl-3-Chlorophenyl)-Anthranilic Acid diffusion extracellular to periplasm | N-(2-Methyl-3-Chlorophenyl)-Anthranilic Acid [extracellular space] <=> N-(2-Methyl-3-Chlorophenyl)-Anthranilic Acid [periplasm] | several | - | - | -
TATt2pp: Glucuronate transport in via proton symport N-(2-Methyl-3-Chlorophenyl)-Anthranilic Acid, periplasmatic | H+ [periplasm] + N-(2-Methyl-3-Chlorophenyl)-Anthranilic Acid [periplasm] => H+ [cytosol] + N-(2-Methyl-3-Chlorophenyl)-Anthranilic Acid [cytosol] | several | - | - | -
TGZ_GLCtex: Troglitazone Glucuronide diffusion extracellular to periplasm | Troglitazone Glucuronide [extracellular space] <=> Troglitazone Glucuronide [periplasm] | several | - | - | -
TGZ_GLCt2pp: Glucuronate transport in via proton symport Troglitazone Glucuronide, periplasmatic | H+ [periplasm] + Troglitazone Glucuronide [periplasm] => H+ [cytosol] + Troglitazone Glucuronide [cytosol] | several | - | - | -
TGZtepp: beta-glucuronidase reaction product export Troglitazone, periplasmatic | Troglitazone [cytosol] => Troglitazone [periplasm] | several | - | - | -
TGZtex: Troglitazone diffusion extracellular to periplasm | Troglitazone [extracellular space] <=> Troglitazone [periplasm] | several | - | - | -
THSACMPtepp: beta-glucuronidase reaction product export thiomethyl-sulphoxide-conjugate-acetaminophen, periplasmatic | thiomethyl-sulphoxide-conjugate-acetaminophen [cytosol] => thiomethyl-sulphoxide-conjugate-acetaminophen [periplasm] | several | - | - | -
THSACMPtex: thiomethyl-sulphoxide-conjugate-acetaminophen diffusion extracellular to periplasm | thiomethyl-sulphoxide-conjugate-acetaminophen [extracellular space] <=> thiomethyl-sulphoxide-conjugate-acetaminophen [periplasm] | several | - | - | -
THYMDtex: Thymidine diffusion extracellular to periplasm | Thymidine [extracellular space] <=> Thymidine [periplasm] | several | - | - | -
THMDt2rpp: Thymidine Transport in via Proton Symport Reversible, periplasmatic | H+ [periplasm] + Thymidine [periplasm] <=> H+ [cytosol] + Thymidine [cytosol] | several | - | - | -
TLF_A_1Atepp: beta-glucuronidase reaction product export Tolfenamic Acid 1A, periplasmatic | Tolfenamic Acid 1A [cytosol] => Tolfenamic Acid 1A [periplasm] | several | - | - | -
TLF_A_1Atex: Tolfenamic Acid 1A diffusion extracellular to periplasm | Tolfenamic Acid 1A [extracellular space] <=> Tolfenamic Acid 1A [periplasm] | several | - | - | -
TLF_A_1Btepp: beta-glucuronidase reaction product export Tolfenamic Acid 1B, periplasmatic | Tolfenamic Acid 1B [cytosol] => Tolfenamic Acid 1B [periplasm] | several | - | - | -
TLF_A_1Btex: Tolfenamic Acid 1B diffusion extracellular to periplasm | Tolfenamic Acid 1B [extracellular space] <=> Tolfenamic Acid 1B [periplasm] | several | - | - | -
TLF_A_1Xtepp: beta-glucuronidase reaction product export Tolfenamic Acid 1X, periplasmatic | Tolfenamic Acid 1X [cytosol] => Tolfenamic Acid 1X [periplasm] | several | - | - | -
TLF_A_1Xtex: Tolfenamic Acid 1X diffusion extracellular to periplasm | Tolfenamic Acid 1X [extracellular space] <=> Tolfenamic Acid 1X [periplasm] | several | - | - | -
TLF_A_2Atepp: beta-glucuronidase reaction product export Tolfenamic Acid 2A, periplasmatic | Tolfenamic Acid 2A [cytosol] => Tolfenamic Acid 2A [periplasm] | several | - | - | -
TLF_A_2Atex: Tolfenamic Acid 2A diffusion extracellular to periplasm | Tolfenamic Acid 2A [extracellular space] <=> Tolfenamic Acid 2A [periplasm] | several | - | - | -
TLF_A_2tepp: beta-glucuronidase reaction product export Tolfenamic Acid 2, periplasmatic | Tolfenamic Acid 2 [cytosol] => Tolfenamic Acid 2 [periplasm] | several | - | - | -
TLF_A_2tex: Tolfenamic Acid 2 diffusion extracellular to periplasm | Tolfenamic Acid 2 [extracellular space] <=> Tolfenamic Acid 2 [periplasm] | several | - | - | -
TLF_A_3tepp: beta-glucuronidase reaction product export Tolfenamic Acid 3, periplasmatic | Tolfenamic Acid 3 [cytosol] => Tolfenamic Acid 3 [periplasm] | several | - | - | -
TLF_A_3tex: Tolfenamic Acid 3 diffusion extracellular to periplasm | Tolfenamic Acid 3 [extracellular space] <=> Tolfenamic Acid 3 [periplasm] | several | - | - | -
TLF_A_4tepp: beta-glucuronidase reaction product export Tolfenamic Acid 4, periplasmatic | Tolfenamic Acid 4 [cytosol] => Tolfenamic Acid 4 [periplasm] | several | - | - | -
TLF_A_4tex: Tolfenamic Acid 4 diffusion extracellular to periplasm | Tolfenamic Acid 4 [extracellular space] <=> Tolfenamic Acid 4 [periplasm] | several | - | - | -
TLF_A_M1tex: N-(2-Hydroxymethyl-3-Chlorophenyl)-Anthranilic Acid  diffusion extracellular to periplasm | N-(2-Hydroxymethyl-3-Chlorophenyl)-Anthranilic Acid [extracellular space] <=> N-(2-Hydroxymethyl-3-Chlorophenyl)-Anthranilic Acid [periplasm] | several | - | - | -
TLF_A_M1t2pp: Glucuronate transport in via proton symport N-(2-Hydroxymethyl-3-Chlorophenyl)-Anthranilic Acid, periplasmatic | H+ [periplasm] + N-(2-Hydroxymethyl-3-Chlorophenyl)-Anthranilic Acid [periplasm] => H+ [cytosol] + N-(2-Hydroxymethyl-3-Chlorophenyl)-Anthranilic Acid [cytosol] | several | - | - | -
TLF_A_M2tex: N-(2-Hydroxymethyl-3-Chloro-4-Hydroxyphenyl)-Anthranilic Acid  diffusion extracellular to periplasm | N-(2-Hydroxymethyl-3-Chloro-4-Hydroxyphenyl)-Anthranilic Acid [extracellular space] <=> N-(2-Hydroxymethyl-3-Chloro-4-Hydroxyphenyl)-Anthranilic Acid [periplasm] | several | - | - | -
TLF_A_M2t2pp: Glucuronate transport in via proton symport N-(2-Hydroxymethyl-3-Chloro-4-Hydroxyphenyl)-Anthranilic Acid, periplasmatic | H+ [periplasm] + N-(2-Hydroxymethyl-3-Chloro-4-Hydroxyphenyl)-Anthranilic Acid [periplasm] => H+ [cytosol] + N-(2-Hydroxymethyl-3-Chloro-4-Hydroxyphenyl)-Anthranilic Acid [cytosol] | several | - | - | -
TLF_A_M3tex: N-(2-Formyl-3-Chlorophenyl) Anthranilic Acid  diffusion extracellular to periplasm | N-(2-Formyl-3-Chlorophenyl) Anthranilic Acid [extracellular space] <=> N-(2-Formyl-3-Chlorophenyl) Anthranilic Acid [periplasm] | several | - | - | -
TLF_A_M3t2pp: Glucuronate transport in via proton symport N-(2-Formyl-3-Chlorophenyl) Anthranilic Acid, periplasmatic | H+ [periplasm] + N-(2-Formyl-3-Chlorophenyl) Anthranilic Acid [periplasm] => H+ [cytosol] + N-(2-Formyl-3-Chlorophenyl) Anthranilic Acid [cytosol] | several | - | - | -
TLF_A_M4Atex: Tolfenamic Acid M4A diffusion extracellular to periplasm | Tolfenamic Acid M4A [extracellular space] <=> Tolfenamic Acid M4A [periplasm] | several | - | - | -
TLF_A_M4At2pp: Glucuronate transport in via proton symport Tolfenamic Acid M4A, periplasmatic | H+ [periplasm] + Tolfenamic Acid M4A [periplasm] => H+ [cytosol] + Tolfenamic Acid M4A [cytosol] | several | - | - | -
TLF_A_M4tex: N-(2-Methyl-3- Chloro-4-Hydroxyphenyl)-Anthranilic Acid  diffusion extracellular to periplasm | N-(2-Methyl-3- Chloro-4-Hydroxyphenyl)-Anthranilic Acid [extracellular space] <=> N-(2-Methyl-3- Chloro-4-Hydroxyphenyl)-Anthranilic Acid [periplasm] | several | - | - | -
TLF_A_M4t2pp: Glucuronate transport in via proton symport N-(2-Methyl-3- Chloro-4-Hydroxyphenyl)-Anthranilic Acid, periplasmatic | H+ [periplasm] + N-(2-Methyl-3- Chloro-4-Hydroxyphenyl)-Anthranilic Acid [periplasm] => H+ [cytosol] + N-(2-Methyl-3- Chloro-4-Hydroxyphenyl)-Anthranilic Acid [cytosol] | several | - | - | -
TLF_A_M5Atex: Tolfenamic Acid M5A diffusion extracellular to periplasm | Tolfenamic Acid M5A [extracellular space] <=> Tolfenamic Acid M5A [periplasm] | several | - | - | -
TLF_A_M5At2pp: Glucuronate transport in via proton symport Tolfenamic Acid M5A, periplasmatic | H+ [periplasm] + Tolfenamic Acid M5A [periplasm] => H+ [cytosol] + Tolfenamic Acid M5A [cytosol] | several | - | - | -
TLF_A_M5Btex: Tolfenamic Acid M5B diffusion extracellular to periplasm | Tolfenamic Acid M5B [extracellular space] <=> Tolfenamic Acid M5B [periplasm] | several | - | - | -
TLF_A_M5Bt2pp: Glucuronate transport in via proton symport Tolfenamic Acid M5B, periplasmatic | H+ [periplasm] + Tolfenamic Acid M5B [periplasm] => H+ [cytosol] + Tolfenamic Acid M5B [cytosol] | several | - | - | -
TLF_A_M5tex: N-(2-Methyl-3-Chloro-5-Hydroxyphenyl)-Anthranilic Acid  diffusion extracellular to periplasm | N-(2-Methyl-3-Chloro-5-Hydroxyphenyl)-Anthranilic Acid [extracellular space] <=> N-(2-Methyl-3-Chloro-5-Hydroxyphenyl)-Anthranilic Acid [periplasm] | several | - | - | -
TLF_A_M5t2pp: Glucuronate transport in via proton symport N-(2-Methyl-3-Chloro-5-Hydroxyphenyl)-Anthranilic Acid, periplasmatic | H+ [periplasm] + N-(2-Methyl-3-Chloro-5-Hydroxyphenyl)-Anthranilic Acid [periplasm] => H+ [cytosol] + N-(2-Methyl-3-Chloro-5-Hydroxyphenyl)-Anthranilic Acid [cytosol] | several | - | - | -
TLF_A_M5tepp: beta-glucuronidase reaction product export N-(2-Methyl-3-Chloro-5-Hydroxyphenyl)-Anthranilic Acid, periplasmatic | N-(2-Methyl-3-Chloro-5-Hydroxyphenyl)-Anthranilic Acid [cytosol] => N-(2-Methyl-3-Chloro-5-Hydroxyphenyl)-Anthranilic Acid [periplasm] | several | - | - | -
TLF_A_M6tex: N-(2-Carboxy-3-Chlorophenyl)-Anthranilic Acid  diffusion extracellular to periplasm | N-(2-Carboxy-3-Chlorophenyl)-Anthranilic Acid [extracellular space] <=> N-(2-Carboxy-3-Chlorophenyl)-Anthranilic Acid [periplasm] | several | - | - | -
TLF_A_M6t2pp: Glucuronate transport in via proton symport N-(2-Carboxy-3-Chlorophenyl)-Anthranilic Acid, periplasmatic | H+ [periplasm] + N-(2-Carboxy-3-Chlorophenyl)-Anthranilic Acid [periplasm] => H+ [cytosol] + N-(2-Carboxy-3-Chlorophenyl)-Anthranilic Acid [cytosol] | several | - | - | -
TLF_A_M9tex: N-(2-Methyl-3-Chloro-4-Metoxyphenyl)-Anthranilic Acid  diffusion extracellular to periplasm | N-(2-Methyl-3-Chloro-4-Metoxyphenyl)-Anthranilic Acid [extracellular space] <=> N-(2-Methyl-3-Chloro-4-Metoxyphenyl)-Anthranilic Acid [periplasm] | several | - | - | -
TLF_A_M9t2pp: Glucuronate transport in via proton symport N-(2-Methyl-3-Chloro-4-Metoxyphenyl)-Anthranilic Acid, periplasmatic | H+ [periplasm] + N-(2-Methyl-3-Chloro-4-Metoxyphenyl)-Anthranilic Acid [periplasm] => H+ [cytosol] + N-(2-Methyl-3-Chloro-4-Metoxyphenyl)-Anthranilic Acid [cytosol] | several | - | - | -
TLF_Atepp: beta-glucuronidase reaction product export Tolfenamic Acid, periplasmatic | Tolfenamic Acid [cytosol] => Tolfenamic Acid [periplasm] | several | - | - | -
TLF_Atex: Tolfenamic Acid diffusion extracellular to periplasm | Tolfenamic Acid [extracellular space] <=> Tolfenamic Acid [periplasm] | several | - | - | -
TLMS_GLCtex: Telmisartan Glucuronide diffusion extracellular to periplasm | Telmisartan Glucuronide [extracellular space] <=> Telmisartan Glucuronide [periplasm] | several | - | - | -
TLMS_GLCt2pp: Glucuronate transport in via proton symport Telmisartan Glucuronide, periplasmatic | H+ [periplasm] + Telmisartan Glucuronide [periplasm] => H+ [cytosol] + Telmisartan Glucuronide [cytosol] | several | - | - | -
TLMStepp: beta-glucuronidase reaction product export Telmisartan, periplasmatic | Telmisartan [cytosol] => Telmisartan [periplasm] | several | - | - | -
TLMStex: Telmisartan diffusion extracellular to periplasm | Telmisartan [extracellular space] <=> Telmisartan [periplasm] | several | - | - | -
TMACMPtepp: beta-glucuronidase reaction product export thiomethyl-conjugate-acetaminophen, periplasmatic | thiomethyl-conjugate-acetaminophen [cytosol] => thiomethyl-conjugate-acetaminophen [periplasm] | several | - | - | -
TMACMPtex: thiomethyl-conjugate-acetaminophen diffusion extracellular to periplasm | thiomethyl-conjugate-acetaminophen [extracellular space] <=> thiomethyl-conjugate-acetaminophen [periplasm] | several | - | - | -
TOLCP_AC_GLCtex: Tolcapone N-Acetyl Amino Glucuronide diffusion extracellular to periplasm | Tolcapone N-Acetyl Amino Glucuronide [extracellular space] <=> Tolcapone N-Acetyl Amino Glucuronide [periplasm] | several | - | - | -
TOLCP_AC_GLCt2pp: Glucuronate transport in via proton symport Tolcapone N-Acetyl Amino Glucuronide, periplasmatic | H+ [periplasm] + Tolcapone N-Acetyl Amino Glucuronide [periplasm] => H+ [cytosol] + Tolcapone N-Acetyl Amino Glucuronide [cytosol] | several | - | - | -
TOLCP_ACtepp: beta-glucuronidase reaction product export Tolcapone N-Acetyl Amino Metabolite, periplasmatic | Tolcapone N-Acetyl Amino Metabolite [cytosol] => Tolcapone N-Acetyl Amino Metabolite [periplasm] | several | - | - | -
TOLCP_ACtex: Tolcapone N-Acetyl Amino Metabolite diffusion extracellular to periplasm | Tolcapone N-Acetyl Amino Metabolite [extracellular space] <=> Tolcapone N-Acetyl Amino Metabolite [periplasm] | several | - | - | -
TOLCP_AM_GLCtex: Tolcapone Amine Glucuronide diffusion extracellular to periplasm | Tolcapone Amine Glucuronide [extracellular space] <=> Tolcapone Amine Glucuronide [periplasm] | several | - | - | -
TOLCP_AM_GLCt2pp: Glucuronate transport in via proton symport Tolcapone Amine Glucuronide, periplasmatic | H+ [periplasm] + Tolcapone Amine Glucuronide [periplasm] => H+ [cytosol] + Tolcapone Amine Glucuronide [cytosol] | several | - | - | -
TOLCP_AMtepp: beta-glucuronidase reaction product export Tolcapone Amine Derivative, periplasmatic | Tolcapone Amine Derivative [cytosol] => Tolcapone Amine Derivative [periplasm] | several | - | - | -
TOLCP_AMtex: Tolcapone Amine Derivative diffusion extracellular to periplasm | Tolcapone Amine Derivative [extracellular space] <=> Tolcapone Amine Derivative [periplasm] | several | - | - | -
TOLCP_GLCtex: Tolcapone 3-Beta-D-Glucuronide diffusion extracellular to periplasm | Tolcapone 3-Beta-D-Glucuronide [extracellular space] <=> Tolcapone 3-Beta-D-Glucuronide [periplasm] | several | - | - | -
TOLCP_GLCt2pp: Glucuronate transport in via proton symport Tolcapone 3-Beta-D-Glucuronide, periplasmatic | H+ [periplasm] + Tolcapone 3-Beta-D-Glucuronide [periplasm] => H+ [cytosol] + Tolcapone 3-Beta-D-Glucuronide [cytosol] | several | - | - | -
TOLCPtepp: beta-glucuronidase reaction product export Tolcapone?Ñ?è, periplasmatic | Tolcapone [cytosol] => Tolcapone [periplasm] | several | - | - | -
TOLCPtex: Tolcapone?Ñ?è diffusion extracellular to periplasm | Tolcapone [extracellular space] <=> Tolcapone [periplasm] | several | - | - | -
TPNOHtepp: beta-glucuronidase reaction product export Tempol Hydroxylamine, periplasmatic | Tempol Hydroxylamine [cytosol] => Tempol Hydroxylamine [periplasm] | several | - | - | -
TPNOHtex: Tempol Hydroxylamine diffusion extracellular to periplasm | Tempol Hydroxylamine [extracellular space] <=> Tempol Hydroxylamine [periplasm] | several | - | - | -
TPNO_1GLC_4Gtex: Tempol 1-O-Glucuronide And 4-O-Glucoside diffusion extracellular to periplasm | Tempol 1-O-Glucuronide And 4-O-Glucoside [extracellular space] <=> Tempol 1-O-Glucuronide And 4-O-Glucoside [periplasm] | several | - | - | -
TPNO_1GLC_4Gt2pp: Glucuronate transport in via proton symport Tempol 1-O-Glucuronide And 4-O-Glucoside, periplasmatic | H+ [periplasm] + Tempol 1-O-Glucuronide And 4-O-Glucoside [periplasm] => H+ [cytosol] + Tempol 1-O-Glucuronide And 4-O-Glucoside [cytosol] | several | - | - | -
TPNO_4GLCtex: Tempol 4-O-Glucuronide diffusion extracellular to periplasm | Tempol 4-O-Glucuronide [extracellular space] <=> Tempol 4-O-Glucuronide [periplasm] | several | - | - | -
TPNO_4GLCt2pp: Glucuronate transport in via proton symport Tempol 4-O-Glucuronide, periplasmatic | H+ [periplasm] + Tempol 4-O-Glucuronide [periplasm] => H+ [cytosol] + Tempol 4-O-Glucuronide [cytosol] | several | - | - | -
TPNO_4Gtepp: beta-glucuronidase reaction product export Tempol 4-O-Glucoside, periplasmatic | Tempol 4-O-Glucoside [cytosol] => Tempol 4-O-Glucoside [periplasm] | several | - | - | -
TPNO_4Gtex: Tempol 4-O-Glucoside diffusion extracellular to periplasm | Tempol 4-O-Glucoside [extracellular space] <=> Tempol 4-O-Glucoside [periplasm] | several | - | - | -
TSACMGLUCtex: thiomethyl-sulphoxide-acetaminophen-glucuronide diffusion extracellular to periplasm | thiomethyl-sulphoxide-acetaminophen-glucuronide [extracellular space] <=> thiomethyl-sulphoxide-acetaminophen-glucuronide [periplasm] | several | - | - | -
TSACMGLUCt2pp: Glucuronate transport in via proton symport thiomethyl-sulphoxide-acetaminophen-glucuronide, periplasmatic | H+ [periplasm] + thiomethyl-sulphoxide-acetaminophen-glucuronide [periplasm] => H+ [cytosol] + thiomethyl-sulphoxide-acetaminophen-glucuronide [cytosol] | several | - | - | -
URAtex: uracil diffusion extracellular to periplasm | uracil [extracellular space] <=> uracil [periplasm] | several | - | - | -
URAt2pp: uracil transport in via proton symport, periplasmatic | H+ [periplasm] + uracil [periplasm] => H+ [cytosol] + uracil [cytosol] | several | - | - | -
UREAtex: Urea diffusion extracellular to periplasm | Urea [extracellular space] <=> Urea [periplasm] | several | - | - | -
UREAtpp: Urea Transport via Facilitate Diffusion, periplasmatic | Urea [periplasm] <=> Urea [cytosol] | several | - | - | -
URItex: Uridine diffusion extracellular to periplasm | Uridine [extracellular space] <=> Uridine [periplasm] | several | - | - | -
URIt2rpp: Uridine Transport in via Proton Symport Reversible, periplasmatic | H+ [periplasm] + Uridine [periplasm] <=> H+ [cytosol] + Uridine [cytosol] | several | - | - | -
VAL_Ltex: L-valine diffusion extracellular to periplasm | L-valine [extracellular space] <=> L-valine [periplasm] | several | - | - | -
VALt2rpp: L-valine reversible transport via proton symport, periplasmatic | H+ [periplasm] + L-valine [periplasm] <=> H+ [cytosol] + L-valine [cytosol] | several | - | - | -
XANtex: Xanthine diffusion extracellular to periplasm | Xanthine [extracellular space] <=> Xanthine [periplasm] | several | - | - | -
XANt2pp: xanthine transport in via proton symport, periplasmatic | H+ [periplasm] + Xanthine [periplasm] => H+ [cytosol] + Xanthine [cytosol] | several | - | - | -
XYL_Dtex: aldehydo-D-xylose diffusion extracellular to periplasm | aldehydo-D-xylose [extracellular space] <=> aldehydo-D-xylose [periplasm] | several | - | - | -
XYLtpp: D-Xylose Reversible Transport, periplasmatic | aldehydo-D-xylose [periplasm] <=> aldehydo-D-xylose [cytosol] | several | - | - | -